Alpha-ribazole biosynthesis in Selenomonas sputigena ATCC 35185

Class: Nucleoside biosynthesis. Proteins placed by automatic annotation (unreviewed entries).

Sub-pathway: alpha-ribazole from 5,6-dimethylbenzimidazole
Step 1 of 2: nicotinate-nucleotide--dimethylbenzimidazole phosphoribosyltransferase (EC 2.4.2.21). Genes: Selsp_2175 (C9LWY2)
  5,6-dimethylbenzimidazole + nicotinate beta-D-ribonucleotide = alpha-ribazole 5'-phosphate + nicotinate + H(+) [RHEA:11196]
